TGF-beta signaling pathway - Oxyura jamaicensis (ruddy duck)
KEGG pathway oja04350
Organism: Oxyura jamaicensis (ruddy duck) (Eukaryotes > Animals > Birds > Anseriformes)
Derived from the reference map by orthology, which does not show that the pathway is active here.
Only part of this genome's gene assignments is listed here.
Class: Environmental Information Processing > Signal transduction

The transforming growth factor-beta (TGF-beta) family members, which include TGF-betas, activins and bone morphogenetic proteins (BMPs), are structurally related secreted cytokines found in species ranging from worms and insects to mammals. A wide spectrum of cellular functions such as proliferation, apoptosis, differentiation and migration are regulated by TGF-beta family members. TGF-beta family member binds to the Type II receptor and recruits Type I, whereby Type II receptor phosphorylates and activates Type I. The Type I receptor, in turn, phosphorylates receptor-activated Smads ( R-Smads: Smad1, Smad2, Smad3, Smad5, and Smad8). Once phosphorylated, R-Smads associate with the co-mediator Smad, Smad4, and the heteromeric complex then translocates into the nucleus. In the nucleus, Smad complexes activate specific genes through cooperative interactions with other DNA-binding and coactivator (or co-repressor) proteins.

Interactions and regulation (reference wiring, genes placed by orthology)
BMP6 activates BMPR1A/BMPR1B.
BMPR1A/BMPR1B activates SMAD1/SMAD5 by phosphorylation.
BMPR1A/BMPR1B binds BMPR2/ACVR2A and the complex of HJV + NEO1.
Fe3+ binds 118171561 [TF].
NEO1 binds HJV.
RGMA binds BMPR1A/BMPR1B.
SMAD1/SMAD5 activates SMAD4.
GREM2/GREM1 inhibits BMP5 group (BMP5, BMP6, BMP7, GDF5, GDF6, GDF7, AMH, 118177835 [BMP8]).
BMP5 group activates BMPR2.
118177203 [NBL1] inhibits BMP5 group.
CHRD inhibits BMP5 group.
NOG/118157938 [NOG] inhibits BMP5 group.
BAMBI inhibits BMPR1A/BMPR1B.
The complex of SMAD4 + SMAD1/SMAD5 induces expression of ID2/ID3/ID4.
MAPK1 inhibits SMAD1/SMAD5 and SMAD2/SMAD3/118159659 [SMAD2].
SMAD2/SMAD3/118159659 [SMAD2] activates SMAD4.
TMEM53 inhibits SMAD1/SMAD5.
THBS1 inhibits LTBP1.
LTBP1 inhibits TGFB2/TGFB3.
TGFB2/TGFB3 activates TGFBR2/118169692 [TGFBR2].
TGFBR2/118169692 [TGFBR2] activates RHOA and PPP2CB/PPP2CA.
PPP2CB/PPP2CA activates RPS6KB2/RPS6KB1 by dephosphorylation.
RHOA activates ROCK1.
DCN inhibits TGFB2/TGFB3.
IFNG indirectly activates SMAD6/118158315 [SMAD6].
SMAD6/118158315 [SMAD6] inhibits SMAD2/SMAD3/118159659 [SMAD2] and SMAD1/SMAD5.
ZFYVE16/ZFYVE9 dissociates from SMAD2/SMAD3/118159659 [SMAD2].
The complex of SMAD4 + SMAD2/SMAD3/118159659 [SMAD2] activates the complex of TFDP1 + E2F5/E2F4.
The complex of TFDP1 + E2F5/E2F4 represses expression of MYC.
MYC inhibits 118158708 [CDKN2B].
The complex of SKP1 + CUL1 inhibits SMAD2/SMAD3/118159659 [SMAD2].
SKI binds the complex of NCOR1 + SKIL + HDAC2/HDAC1 + SIN3A.
The complex of SKI + NCOR1 + SKIL + HDAC2/HDAC1 + SIN3A inhibits SMAD4.
FMOD inhibits TGFB2/TGFB3.
LRRC32/NRROS/118166675 [LRRC32] activates TGFB2/TGFB3 by binding.
TGIF2 inhibits SMAD2/SMAD3/118159659 [SMAD2].
CREBBP induces expression of 118158708 [CDKN2B].
FST inhibits INHBA/118155528 [INHBC].
INHBA/118155528 [INHBC] activates ACVR2A/ACVR2B.
INHBA/118155528 [INHBC] inhibits TGFB2/TGFB3 and 118177430 [NODAL].
118177430 [NODAL] activates ACVR2A/ACVR2B.
118164136 [LEFTY] inhibits TGFB2/TGFB3 and 118177430 [NODAL].
BAMBI inhibits ACVR1B.
ACVR1B activates SMAD2/SMAD3/118159659 [SMAD2] by phosphorylation.
ACVR1B/ACVR1C activates SMAD2/SMAD3/118159659 [SMAD2] by phosphorylation.
The complex of SMAD4 + SMAD2/SMAD3/118159659 [SMAD2] induces expression of PITX2.

Genes
SKP1 (118174011): S-phase kinase-associated protein 1 [K03094]
CUL1 (118161339): cullin 1 [K03347]
MAPK1 (118174807): mitogen-activated protein kinase 1/3 [K04371; EC 2.7.11.24]
MYC (118162745): Myc proto-oncogene protein [K04377]
PPP2CB (118166078): serine/threonine-protein phosphatase 2A catalytic subunit [K04382; EC 3.1.3.16]
PPP2CA (118174010): serine/threonine-protein phosphatase 2A catalytic subunit [K04382; EC 3.1.3.16]
TGFBR2 (118161298): TGF-beta receptor type-2 [K04388; EC 2.7.11.30]
118169692: TGF-beta receptor type-2 [K04388; EC 2.7.11.30]
CREBBP (118174243): E1A/CREB-binding protein [K04498; EC 2.3.1.48]
SMAD2 (118156111): mothers against decapentaplegic homolog 2 [K04500]
118159659: mothers against decapentaplegic homolog 2 [K04500]
SMAD4 (118155865): mothers against decapentaplegic homolog 4 [K04501]
RHOA (118173077): Ras homolog gene family, member A [K04513]
ROCK1 (118161358): Rho-associated protein kinase 1 [K04514; EC 2.7.11.39]
NCOR1 (118176447): nuclear receptor co-repressor 1 [K04650]
CHRD (118171519): chordin [K04657]
118157938: noggin [K04658]
NOG (118175939): noggin [K04658]
DCN (118173102): decorin [K04660]
FST (118156338): follistatin [K04661]
BMP5 (118164806): bone morphogenetic protein 5 [K04663]
GDF5 (118176819): growth differentiation factor 5 [K04664]
AMH (118179075): anti-mullerian hormone [K04665]
118177430: nodal [K04666]
INHBA (118162296): inhibin beta A chain [K04667]
118164136: left-right determination factor [K04668]
ACVR2A (118169566): activin receptor type-2A [K04670; EC 2.7.11.30]
BMPR2 (118170000): bone morphogenetic protein receptor type-2 [K04671; EC 2.7.11.30]
BMPR1A (118169481): bone morphogenetic protein receptor type-1A [K04673; EC 2.7.11.30]
SMAD1 (118165431): mothers against decapentaplegic homolog 1 [K04676]
118158315: mothers against decapentaplegic homolog 6 [K04677]
SMAD6 (118172196): mothers against decapentaplegic homolog 6 [K04677]
ZFYVE16 (118156215): MAD, mothers against decapentaplegic interacting protein [K04679]
ZFYVE9 (118170543): MAD, mothers against decapentaplegic interacting protein [K04679]
E2F5 (118161708): transcription factor E2F4/5 [K04682]
E2F4 (118172664): transcription factor E2F4/5 [K04682]
TFDP1 (118161820): transcription factor Dp-1 [K04683]
118158708: cyclin-dependent kinase inhibitor 2B [K04685]
PITX2 (118166994): paired-like homeodomain transcription factor 2 [K04686]
IFNG (118177475): interferon gamma [K04687]
RPS6KB2 (118157289): ribosomal protein S6 kinase beta [K04688; EC 2.7.11.1]
RPS6KB1 (118176254): ribosomal protein S6 kinase beta [K04688; EC 2.7.11.1]
HDAC2 (118164378): histone deacetylase 1/2 [K06067; EC 3.5.1.98]
HDAC1 (118177636): histone deacetylase 1/2 [K06067; EC 3.5.1.98]
NEO1 (118171947): neogenin [K06766]
FBN1 (118171971): fibrillin 1 [K06825]
FMOD (118178454): fibromodulin [K08121]
BAMBI (118162696): BMP and activin membrane-bound inhibitor [K10162]
SIN3A (118172066): paired amphipathic helix protein Sin3a [K11644]
TGFB2 (118164085): transforming growth factor beta-2 [K13376]
TGFB3 (118167829): transforming growth factor beta-3 [K13377]
ACVR1B (118155562): activin receptor type-1B [K13567; EC 2.7.11.30]
ACVR1C (118170165): activin receptor type-1C [K13568; EC 2.7.11.30]
BMPR1B (118166645): bone morphogenetic protein receptor type-1B [K13578; EC 2.7.11.30]
ACVR2B (118161743): activin receptor type-2B [K13596; EC 2.7.11.30]
118171561: transferrin [K14736]
BMP6 (118161728): bone morphogenetic protein 6 [K16620]
BMP7 (118176794): bone morphogenetic protein 7 [K16621]
118177835: bone morphogenetic protein 8 [K16622]
SMAD5 (118173679): mothers against decapentaplegic homolog 5 [K16790]
THBS1 (118168019): thrombospondin 1 [K16857]
ID2 (118164629): DNA-binding protein inhibitor ID2 [K17693]
ID3 (118158251): DNA-binding protein inhibitor ID3 [K17694]
ID4 (118162482): DNA-binding protein inhibitor ID4 [K17695]
SKIL (118171242): Ski-like protein [K18499]
TGIF2 (118176987): homeobox protein TGIF2 [K19553]
118177203: neuroblastoma suppressor of tumorigenicity 1 [K19558]
LTBP1 (118163622): latent transforming growth factor beta binding protein 1 [K19559]
GDF6 (118157026): growth differentiation factor 6 [K20012]
GDF7 (118164956): growth differentiation factor 7 [K20013]
118155528: inhibin beta C chain [K22688]
RGMA (118171949): repulsive guidance molecule A [K23096]
HJV (118178274): hemojuvelin [K23100]
GREM2 (118164694): gremlin [K23318]
GREM1 (118167478): gremlin [K23318]
SMAD3 (118172439): mothers against decapentaplegic homolog 3 [K23605]
118166675: transforming growth factor beta activator LRRC32 [K26316]
LRRC32 (118169329): transforming growth factor beta activator LRRC32 [K26316]
NRROS (118171434): transforming growth factor beta activator LRRC33 [K26317]
SKI (118177288): Ski oncogene [K26503]
TMEM53 (118170839): transmembrane protein 53 [K28359]
